A KEGG organism pathway
Organism: Myroides albus (Prokaryotes > Bacteria > Bacteroidota > Myroides)
Derived from the reference map by orthology, which does not show that the pathway is active here.

Reaction sequence 1 (genes listed for only part of it):
Step 1: L-Glutamate => N-Acetyl-L-glutamate. Reaction R00259. No gene is listed for this step.
Step 2: N-Acetyl-L-glutamate => N-Acetyl-L-glutamate 5-phosphate. ATP + N-Acetyl-L-glutamate <=> ADP + N-Acetyl-L-glutamate 5-phosphate (R02649, EC 2.7.2.8). Catalysed by acetylglutamate kinase: argB (NWE55_07595).
Step 3: N-Acetyl-L-glutamate 5-phosphate => N-Acetyl-L-glutamate 5-semialdehyde. N-Acetyl-L-glutamate 5-semialdehyde + Orthophosphate + NADP+ <=> N-Acetyl-L-glutamate 5-phosphate + NADPH + H+ (R03443, EC 1.2.1.38). Catalysed by N-acetyl-gamma-glutamyl-phosphate reductase: argC (NWE55_07580).
Step 4: N-Acetyl-L-glutamate 5-semialdehyde => N-Acetylornithine. N-Acetylornithine + 2-Oxoglutarate <=> N-Acetyl-L-glutamate 5-semialdehyde + L-Glutamate (R02283, EC 2.6.1.11). Catalysed by acetylornithine/N-succinyldiaminopimelate aminotransferase: NWE55_07585, NWE55_12260.
Step 5: N-Acetylornithine + Carbamoyl phosphate => N-Acetyl-L-citrulline. Reaction R07245. No gene is listed for this step.
Step 6: N-Acetyl-L-citrulline => L-Citrulline. N-Acetyl-L-citrulline + H2O <=> Acetate + L-Citrulline (R09107, EC 3.5.1.16). Catalysed by acetylornithine deacetylase: NWE55_07600.
Step 7: L-Citrulline + L-Aspartate => N-(L-Arginino)succinate. ATP + L-Citrulline + L-Aspartate <=> AMP + Diphosphate + N-(L-Arginino)succinate (R01954, EC 6.3.4.5). Catalysed by argininosuccinate synthase: argG (NWE55_07575).
Step 8: N-(L-Arginino)succinate => L-Arginine + Fumarate. N-(L-Arginino)succinate <=> Fumarate + L-Arginine (R01086, EC 4.3.2.1). Catalysed by argininosuccinate lyase: argH (NWE55_07605).

Reaction sequence 2 (genes listed for only part of it):
Step 1: Ammonia => L-Glutamine. ATP + L-Glutamate + Ammonia <=> ADP + Orthophosphate + L-Glutamine (R00253, EC 6.3.1.2). Catalysed by glutamine synthetase: NWE55_15450.
Step 2: L-Glutamine => Carbamoyl phosphate. 2 ATP + L-Glutamine + HCO3- + H2O <=> 2 ADP + Orthophosphate + L-Glutamate + Carbamoyl phosphate (R00575, EC 6.3.5.5). Catalysed by carbamoyl-phosphate synthase large subunit: carB (NWE55_11655); carbamoyl-phosphate synthase small subunit: carA (NWE55_04655).
Step 3: Carbamoyl phosphate => L-Citrulline. Reaction R01398. No gene is listed for this step.
Step 4: L-Citrulline => N-(L-Arginino)succinate. Reaction R01954 (argG), as in step 7 of reaction sequence 1.
Step 5: N-(L-Arginino)succinate => L-Arginine. Reaction R01086 (argH), as in step 8 of reaction sequence 1.
Step 6: L-Arginine => CO2 + Ammonia. Reaction R13308. No gene is listed for this step.

Further reactions:
  N-Acetylornithine => L-Ornithine. N-Acetylornithine + H2O <=> Acetate + L-Ornithine (R00669, EC 3.5.1.16). Catalysed by acetylornithine deacetylase: NWE55_07600.
  L-Glutamine => Ammonia. L-Glutamine + H2O <=> L-Glutamate + Ammonia (R00256, EC 3.5.1.2, 6.3.5.5). Catalysed by glutaminase: glsA (NWE55_02910); carbamoyl-phosphate synthase large subunit: carB; carbamoyl-phosphate synthase small subunit: carA.
  2-Oxoglutarate => L-Glutamate. L-Aspartate + 2-Oxoglutarate <=> Oxaloacetate + L-Glutamate (R00355, EC 2.6.1.1). Catalysed by aspartate aminotransferase: NWE55_01480, NWE55_09200.

Compounds on the reference map, across all species:
CO2; Ammonia; L-Glutamate; 2-Oxoglutarate; L-Aspartate; L-Arginine; L-Glutamine; L-Ornithine; Urea; Fumarate; Carbamoyl phosphate; L-Citrulline; N-Acetylornithine; N-Acetyl-L-glutamate; Urea-1-carboxylate; N-Acetyl-L-glutamate 5-semialdehyde; N-(L-Arginino)succinate; N-Acetyl-L-glutamate 5-phosphate; N-Acetyl-L-citrulline; LysW-L-glutamate; LysW-L-glutamyl 5-phosphate; LysW-L-glutamate 5-semialdehyde; LysW-L-ornithine

The pathway described above: Arginine biosynthesis - Myroides albus
KEGG pathway mals00220
Class: Metabolism > Amino acid metabolism

Related pathways:
  Citrate cycle (TCA cycle); Pyrimidine metabolism; Alanine, aspartate and glutamate metabolism; Arginine and proline metabolism; D-Amino acid metabolism; Nitrogen metabolism
